Butanoate metabolism - Brevibacillus laterosporus
KEGG pathway blr00650
Organism: Brevibacillus laterosporus (Prokaryotes > Bacteria > Bacilli > Brevibacillus)
Projected from a reference pathway through KEGG orthologs, so not all of it need apply to this organism.
Class: Metabolism > Carbohydrate metabolism

## Ketone body biosynthesis, acetyl-CoA => acetoacetate/3-hydroxybutyrate/acetone (module M00088, partly present)
Step 1: Acetyl-CoA <=> Acetoacetyl-CoA. 2 Acetyl-CoA <=> CoA + Acetoacetyl-CoA (R00238, EC 2.3.1.9). Catalysed by acetyl-CoA C-acetyltransferase: BRLA_c011570, BRLA_c044410, BRLA_c044730.
Step 2: Acetoacetyl-CoA + Acetyl-CoA => (S)-3-Hydroxy-3-methylglutaryl-CoA. Reaction R01978. No gene is listed for this step.
Step 3: (S)-3-Hydroxy-3-methylglutaryl-CoA => Acetoacetate + Acetyl-CoA. (S)-3-Hydroxy-3-methylglutaryl-CoA <=> Acetyl-CoA + Acetoacetate (R01360, EC 4.1.3.4). Catalysed by hydroxymethylglutaryl-CoA lyase: yngG (BRLA_c035090).
Step 4: Acetoacetate <=> (R)-3-Hydroxybutanoate. (R)-3-Hydroxybutanoate + NAD+ <=> Acetoacetate + NADH + H+ (R01361, EC 1.1.1.30). Catalysed by 3-hydroxybutyrate dehydrogenase: BRLA_c042520.
Step 5: From the product of step 3: Acetoacetate => Acetone. Reaction R01366. No gene is listed for this step.

## Further reactions
4-Aminobutanoate <=> Succinate semialdehyde. 4-Aminobutanoate + 2-Oxoglutarate <=> Succinate semialdehyde + L-Glutamate (R01648, EC 2.6.1.19). Catalysed by 4-aminobutyrate aminotransferase / (S)-3-amino-2-methylpropionate transaminase / 5-aminovalerate transaminase: BRLA_c010450.
Acetoacetate <=> Acetoacetyl-CoA. Succinyl-CoA + Acetoacetate <=> Succinate + Acetoacetyl-CoA (R00410, EC 2.8.3.5). Catalysed by 3-oxoacid CoA-transferase subunit A: BRLA_c042300; 3-oxoacid CoA-transferase subunit B: BRLA_c042310.
Acetoacetyl-CoA <=> Acetoacetate. Acetoacetyl-CoA + Acetate <=> Acetoacetate + Acetyl-CoA (R01359, EC 2.8.3.8). Catalysed by acetate CoA/acetoacetate CoA-transferase alpha subunit: BRLA_c014530; acetate CoA/acetoacetate CoA-transferase beta subunit: BRLA_c014540.
Succinate <=> Fumarate. Quinone + Succinate <=> Hydroquinone + Fumarate (R02164, EC 1.3.5.1). Catalysed by succinate dehydrogenase flavoprotein subunit: BRLA_c011730; succinate dehydrogenase iron-sulfur subunit: BRLA_c011740; succinate dehydrogenase cytochrome b subunit: sdhC (BRLA_c011720).
Pyruvate => Acetyl-CoA. Acetyl-CoA + Formate <=> CoA + Pyruvate (R00212, EC 2.3.1.54). Catalysed by formate C-acetyltransferase: BRLA_c010330.
Pyruvate => (S)-2-Acetolactate. (S)-2-Acetolactate + CO2 <=> 2 Pyruvate (R00226, EC 2.2.1.6). Catalysed by acetolactate synthase I/II/III large subunit: BRLA_c006030, BRLA_c010930; acetolactate synthase I/III small subunit: BRLA_c010940.
Pyruvate => Acetyl-CoA. 2 Reduced ferredoxin + Acetyl-CoA + CO2 + 2 H+ <=> 2 Oxidized ferredoxin + Pyruvate + CoA (R01196, EC 1.2.7.1, 1.2.7.11). Catalysed by pyruvate ferredoxin oxidoreductase alpha subunit: porA (BRLA_c010010); pyruvate ferredoxin oxidoreductase gamma subunit: porC (BRLA_c010000); 2-oxoglutarate/2-oxoacid ferredoxin oxidoreductase subunit alpha: BRLA_c032100; 2-oxoglutarate/2-oxoacid ferredoxin oxidoreductase subunit beta: BRLA_c032090.
Butanal => Butanoyl-CoA. Butanal + CoA + NAD+ <=> Butanoyl-CoA + NADH + H+ (R01172, EC 1.2.1.10). Catalysed by acetaldehyde dehydrogenase (acetylating): adhE_1 (BRLA_c025380), adhE_3 (BRLA_c026770); acetaldehyde dehydrogenase / alcohol dehydrogenase: adhE_4 (BRLA_c042500).
Butanoyl-CoA => Crotonoyl-CoA. Butanoyl-CoA + FAD <=> FADH2 + Crotonoyl-CoA (R01175, EC 1.3.8.1). Catalysed by butyryl-CoA dehydrogenase: BRLA_c044700.
Butanoyl-CoA <=> Butanoic acid. Butanoyl-CoA + Acetate <=> Butanoic acid + Acetyl-CoA (R01179, EC 2.8.3.8). Catalysed by acetate CoA/acetoacetate CoA-transferase alpha subunit: BRLA_c014530; acetate CoA/acetoacetate CoA-transferase beta subunit: BRLA_c014540.
Crotonoyl-CoA <=> (S)-3-Hydroxybutanoyl-CoA. (S)-3-Hydroxybutanoyl-CoA <=> Crotonoyl-CoA + H2O (R03026, EC 4.2.1.150). Catalysed by short-chain-enoyl-CoA hydratase: BRLA_c035080.
(S)-3-Hydroxybutanoyl-CoA <=> Acetoacetyl-CoA. (S)-3-Hydroxybutanoyl-CoA + NAD+ <=> Acetoacetyl-CoA + NADH + H+ (R01975, EC 1.1.1.35). Catalysed by 3-hydroxyacyl-CoA dehydrogenase: BRLA_c042030.
(S)-3-Hydroxybutanoyl-CoA <=> Acetoacetyl-CoA. (S)-3-Hydroxybutanoyl-CoA + NADP+ <=> Acetoacetyl-CoA + NADPH + H+ (R01976, EC 1.1.1.157). Catalysed by 3-hydroxybutyryl-CoA dehydrogenase: BRLA_c044720.
(R)-3-Hydroxybutanoyl-CoA <=> Crotonoyl-CoA. (R)-3-Hydroxybutanoyl-CoA <=> Crotonoyl-CoA + H2O (R03027, EC 4.2.1.55). Catalysed by 3-hydroxybutyryl-CoA dehydratase: BRLA_c026570, BRLA_c036240.
